Organism: Blastochloris sulfoviridis. Proteins placed by automatic annotation (unreviewed entries).

Sub-pathway: AMP from IMP
Step 1 of 2: adenylosuccinate synthase (EC 6.3.4.4). Genes: purA (F1193_14655, A0A5M6HN51)
  IMP + L-aspartate + GTP = N(6)-(1,2-dicarboxyethyl)-AMP + GDP + phosphate + 2 H(+) [RHEA:15753]
Step 2 of 2: adenylosuccinate lyase (EC 4.3.2.2). Genes: F1193_04380 (A0A5M6I3D8)
  (2S)-2-[5-amino-1-(5-phospho-beta-D-ribosyl)imidazole-4-carboxamido]succinate = 5-amino-1-(5-phospho-beta-D-ribosyl)imidazole-4-carboxamide + fumarate [RHEA:23920]
  N(6)-(1,2-dicarboxyethyl)-AMP = fumarate + AMP [RHEA:16853]

Pathway: AMP biosynthesis via de novo pathway (purine metabolism) in Blastochloris sulfoviridis.
